RNA processing > pre-mRNA splicing > U6-associated LSm accessory ribonucleoprotein complex > component LSm6
Chenopodium quinoa, MapMan bin assignment (PLAZA 5.0)

Identifier: 16.2.3.6
Parent bin: RNA processing > pre-mRNA splicing > U6-associated LSm accessory ribonucleoprotein complex

Genes assigned to this bin (2):
- LOC110717862 (sm-like protein LSM36B)
- LOC110738693 (sm-like protein LSM36B)
